# Glycerolipid metabolism - Geothrix oryzae
KEGG pathway gex00561
Organism: Geothrix oryzae (Prokaryotes > Bacteria > Acidobacteriota > Geothrix)
Genes are placed on KEGG's reference pathway by orthology. The organism may not use every step.
Only part of this genome's gene assignments is listed here.
Class: Metabolism > Lipid metabolism

## Reactions
* 1-Acyl-sn-glycerol 3-phosphate => Phosphatidate. Phosphatidate + CoA <=> 1-Acyl-sn-glycerol 3-phosphate + Acyl-CoA (R02241, EC 2.3.1.51). Catalysed by 1-acyl-sn-glycerol-3-phosphate acyltransferase: GETHOR_06220, plsC (GETHOR_23300), GETHOR_23710.
* Acyl phosphate + sn-Glycerol 3-phosphate => 1-Acyl-sn-glycerol 3-phosphate. Acyl phosphate + sn-Glycerol 3-phosphate <=> 1-Acyl-sn-glycerol 3-phosphate + Orthophosphate (R12241, EC 2.3.1.275). Catalysed by acyl phosphate:glycerol-3-phosphate acyltransferase: plsY (GETHOR_13470).
* D-Glyceraldehyde <=> D-Glycerate. D-Glyceraldehyde + NAD+ + H2O <=> D-Glycerate + NADH + H+ (R01752, EC 1.2.1.3). Catalysed by aldehyde dehydrogenase (NAD+): GETHOR_15110.
* D-Glycerate => 2-Phospho-D-glycerate. D-Glycerate + ATP <=> 2-Phospho-D-glycerate + ADP (R08572, EC 2.7.1.165). Catalysed by glycerate 2-kinase: GETHOR_21000.
* Glycerol <=> D-Glyceraldehyde. Glycerol + NADP+ <=> D-Glyceraldehyde + NADPH + H+ (R01041, EC 1.1.1.2). Catalysed by alcohol dehydrogenase (NADP+): GETHOR_08780, adhC1 (GETHOR_17990).
* Acyl-[acyl-carrier protein] => Acyl phosphate. Acyl-[acyl-carrier protein] + Orthophosphate <=> Acyl phosphate + Acyl-carrier protein (R12240, EC 2.3.1.274). Catalysed by phosphate acyltransferase: plsX (GETHOR_21170).
